Organism: Ustilago bromivora. Proteins placed by automatic annotation (unreviewed entries).

Other members. Genes: UBRO2_02664 (A0A1K0G1M8), UBRO2_02319 (A0A1K0GB48), UBRO2_05119 (A0A8H8QT36), UBRO2_02471 (A0A8H8TS72)

Pathway: L-arabinan degradation (glycan metabolism) in Ustilago bromivora.
